Organism: Vespertiliibacter pulmonis. Proteins placed by automatic annotation (unreviewed entries).

Sub-pathway: UMP from uridine
Step 1 of 1: uridine/cytidine kinase (EC 2.7.1.48). Genes: udk (EDC46_0352, A0A3N4VS89)
  uridine + ATP = UMP + ADP + H(+) [RHEA:16825]
  cytidine + ATP = CMP + ADP + H(+) [RHEA:24674]

Sub-pathway: uracil from uridine (phosphorylase route)
Step 1 of 1: uridine phosphorylase (EC 2.4.2.3); pyrimidine-nucleoside phosphorylase (EC 2.4.2.2). Genes: EDC46_1491 (A0A3N4W8X8)
  uridine + phosphate = alpha-D-ribose 1-phosphate + uracil [RHEA:24388]

Sub-pathway: UMP from uracil
Step 1 of 1: uracil phosphoribosyltransferase (EC 2.4.2.9). Genes: upp (EDC46_0079, A0A3N4W3F0)
  UMP + diphosphate = 5-phospho-alpha-D-ribose 1-diphosphate + uracil [RHEA:13017]

Pathway: UMP biosynthesis via salvage pathway (pyrimidine metabolism) in Vespertiliibacter pulmonis.
